Organism: Cenchrus purpureus
Source: MapMan bin assignment (PLAZA 5.0)

SYP5-group component (5):
GWHGAORA022022, GWHGAORA022044, GWHGAORA026029, GWHGAORA054209, GWHGAORA062481

SYP6-group component (7):
GWHGAORA046318, GWHGAORA030047, GWHGAORA011377, GWHGAORA030045, GWHGAORA029976, GWHGAORA042789, GWHGAORA046347

SYP7-group component (5):
GWHGAORA003821, GWHGAORA008317, GWHGAORA003801, GWHGAORA038762, GWHGAORA008384

Bs14-group component (5):
GWHGAORA025837, GWHGAORA037334, GWHGAORA061154, GWHGAORA012383, GWHGAORA037343

SFT12-group component (5):
GWHGAORA006492, GWHGAORA026499, GWHGAORA049309, GWHGAORA049326, GWHGAORA054833

MapMan bin: Vesicle trafficking > post-Golgi trafficking > target membrane fusion > membrane fusion complexes > Qc-type SNARE components
Identifier: 22.3.5.1.4
Parent bin: Vesicle trafficking > post-Golgi trafficking > target membrane fusion > membrane fusion complexes
Child terms with annotated genes: Vesicle trafficking > post-Golgi trafficking > target membrane fusion > membrane fusion complexes > Qc-type SNARE components > SYP5-group component (5); Vesicle trafficking > post-Golgi trafficking > target membrane fusion > membrane fusion complexes > Qc-type SNARE components > SYP6-group component (7); Vesicle trafficking > post-Golgi trafficking > target membrane fusion > membrane fusion complexes > Qc-type SNARE components > SYP7-group component (5); Vesicle trafficking > post-Golgi trafficking > target membrane fusion > membrane fusion complexes > Qc-type SNARE components > Bs14-group component (5); Vesicle trafficking > post-Golgi trafficking > target membrane fusion > membrane fusion complexes > Qc-type SNARE components > SFT12-group component (5)
